A KEGG organism pathway
Organism: Trichoderma asperellum (Eukaryotes > Fungi > Ascomycetes > Sordariomycetes)
The steps and any description are KEGG's general ones. This genome's genes are matched to them by orthology.

Reactions
Cephalosporin C => (7R)-7-(5-Carboxy-5-oxopentanoyl)aminocephalosporinate. Cephalosporin C + H2O + Oxygen <=> (7R)-7-(5-Carboxy-5-oxopentanoyl)aminocephalosporinate + Ammonia + Hydrogen peroxide (R07400, EC 1.4.3.3). Catalysed by D-amino-acid oxidase: TrAFT101_008000 (36616723), TrAFT101_006285 (36618986), TrAFT101_011424 (36619380).

This pathway is Penicillin and cephalosporin biosynthesis - Trichoderma asperellum.
KEGG pathway tasp00311
Class: Metabolism > Biosynthesis of other secondary metabolites
